L-tryptophan biosynthesis in Anaerohalosphaera lusitana

Class: Amino-acid biosynthesis. Proteins placed by automatic annotation (unreviewed entries).

Sub-pathway: L-tryptophan from chorismate
Step 2 of 5: anthranilate phosphoribosyltransferase (EC 2.4.2.18). Genes: trpD2 (STSP2_01752, A0A1U9NLG8)
  N-(5-phospho-beta-D-ribosyl)anthranilate + diphosphate = 5-phospho-alpha-D-ribose 1-diphosphate + anthranilate [RHEA:11768]
Step 3 of 5: phosphoribosylanthranilate isomerase (EC 5.3.1.24). Genes: trpF (STSP2_01753, A0A1U9NL77)
  N-(5-phospho-beta-D-ribosyl)anthranilate = 1-(2-carboxyphenylamino)-1-deoxy-D-ribulose 5-phosphate [RHEA:21540]
Step 4 of 5: indole-3-glycerol-phosphate synthase (EC 4.1.1.48). Genes: trpC (STSP2_01512, A0A1U9NKA2)
  1-(2-carboxyphenylamino)-1-deoxy-D-ribulose 5-phosphate + H(+) = (1S,2R)-1-C-(indol-3-yl)glycerol 3-phosphate + CO2 + H2O [RHEA:23476]
Step 5 of 5: tryptophan synthase (EC 4.2.1.20). Genes: trpA (STSP2_01755, A0A1U9NLA7), trpB_1 (STSP2_01754, A0A1U9NM55), trpB_2 (STSP2_03486, A0A1U9NRN8)
  (1S,2R)-1-C-(indol-3-yl)glycerol 3-phosphate + L-serine = D-glyceraldehyde 3-phosphate + L-tryptophan + H2O [RHEA:10532]
